N(7)-methylguanine-tRNA biosynthesis in Aeromicrobium fastidiosum

Class: tRNA modification. Proteins placed by automatic annotation (unreviewed entries).

Member: tRNA (guanine(46)-N(7))-methyltransferase (EC 2.1.1.33). Genes: trmB (ESP62_006945, A0A641ANR6)
  guanosine(46) in tRNA + S-adenosyl-L-methionine = N(7)-methylguanosine(46) in tRNA + S-adenosyl-L-homocysteine [RHEA:42708]
